Organism: Elaeis guineensis
Source: MapMan bin assignment (PLAZA 5.0)

Scaffold component (2):
p5.00_sc00035_p0045, p5.00_sc00049_p0024

Substrate adaptor activities (32):
p5.00_sc00084_p0120, p5.00_sc00090_p0055, p5.00_sc00276_p0015, p5.00_sc00044_p0023, p5.00_sc00015_p0019, p5.00_sc00433_p0003, p5.00_sc00026_p0003, p5.00_sc00237_p0006, p5.00_sc00090_p0034, p5.00_sc00984_p0001, p5.00_sc00702_p0004, p5.00_sc00051_p0046, p5.00_sc00103_p0039, p5.00_sc00087_p0017, p5.00_sc00155_p0032, p5.00_sc00160_p0014, p5.00_sc00047_p0012, p5.00_sc00001_p0346, p5.00_sc00060_p0058, p5.00_sc00043_p0101, p5.00_sc00007_p0214, p5.00_sc00117_p0015, p5.00_sc00004_p0175, p5.00_sc00049_p0149, p5.00_sc00090_p0033,
p5.00_sc00017_p0076, p5.00_sc00073_p0021, p5.00_sc00050_p0075, p5.00_sc00126_p0081, p5.00_sc00019_p0105, p5.00_sc00003_p0283, p5.00_sc00643_p0003

MapMan bin: Protein homeostasis > ubiquitin-proteasome system > ubiquitin-fold protein conjugation > Cullin-based ubiquitylation complexes > CUL3-BTB E3 ubiquitin ligase complexes
Identifier: 19.2.2.8.2
Parent bin: Protein homeostasis > ubiquitin-proteasome system > ubiquitin-fold protein conjugation > Cullin-based ubiquitylation complexes
Child terms with annotated genes: Protein homeostasis > ubiquitin-proteasome system > ubiquitin-fold protein conjugation > Cullin-based ubiquitylation complexes > CUL3-BTB E3 ubiquitin ligase complexes > scaffold component CUL3 (2); Protein homeostasis > ubiquitin-proteasome system > ubiquitin-fold protein conjugation > Cullin-based ubiquitylation complexes > CUL3-BTB E3 ubiquitin ligase complexes > BTB/POZ substrate adaptor activities (32)
